Organism: Streptococcus intermedius B196. Proteins placed by automatic annotation (unreviewed entries).

Sub-pathway: L-valine from pyruvate
Step 4 of 4: branched-chain-amino-acid transaminase (EC 2.6.1.42). Genes: SIR_0820 (T1ZE75)
  L-leucine + 2-oxoglutarate = 4-methyl-2-oxopentanoate + L-glutamate [RHEA:18321]
  L-valine + 2-oxoglutarate = 3-methyl-2-oxobutanoate + L-glutamate [RHEA:24813]
  L-isoleucine + 2-oxoglutarate = (S)-3-methyl-2-oxopentanoate + L-glutamate [RHEA:24801]

Pathway: L-valine biosynthesis (amino-acid biosynthesis) in Streptococcus intermedius B196.
